A KEGG organism pathway
Organism: Limosilactobacillus mucosae (Prokaryotes > Bacteria > Bacilli > Limosilactobacillus)
Projected from a reference pathway through KEGG orthologs, so not all of it need apply to this organism.

Reactions:
(Indol-3-yl)acetamide => Indole-3-acetate. (Indol-3-yl)acetamide + H2O <=> Indole-3-acetate + Ammonia (R03096, EC 3.5.1.4). Catalysed by amidase: LBLM1_05515.
2-Oxoadipate => Glutaryl-CoA. 2-Oxoadipate + CoA + NAD+ <=> Glutaryl-CoA + CO2 + NADH + H+ (R01933, EC 1.2.1.-). Catalysed by dihydrolipoyl dehydrogenase: LBLM1_05105.
Acetoacetyl-CoA => Acetyl-CoA. 2 Acetyl-CoA <=> CoA + Acetoacetyl-CoA (R00238, EC 2.3.1.9). Catalysed by acetyl-CoA C-acetyltransferase: LBLM1_07370.

The pathway described above: Tryptophan metabolism - Limosilactobacillus mucosae
KEGG pathway lmu00380
Class: Metabolism > Amino acid metabolism
